A KEGG organism pathway
Organism: Populus trichocarpa (black cottonwood) (Eukaryotes > Plants > Eudicots > Willow family)
Projected from a reference pathway through KEGG orthologs, so not all of it need apply to this organism.

## Reaction sequence 1
1) 1-Phosphatidyl-D-myo-inositol => (GlcNAc)1 (Ino-P)1. UDP-N-acetyl-D-glucosamine + 1-Phosphatidyl-D-myo-inositol <=> UDP + G00143 (R05916, EC 2.4.1.198). Catalysed by phosphatidylinositol N-acetylglucosaminyltransferase subunit A: 7488764; phosphatidylinositol N-acetylglucosaminyltransferase subunit H: 18100686; phosphatidylinositol N-acetylglucosaminyltransferase subunit Q: 7473586; phosphatidylinositol N-acetylglucosaminyltransferase subunit P: 18096314; dolichol phosphate-mannose biosynthesis regulatory protein: 18094131.
2) (GlcNAc)1 (Ino-P)1 => (GlcN)1 (Ino-P)1. G00143 + H2O <=> G00144 + Acetate (R05917, EC 3.5.1.89). Catalysed by N-acetylglucosaminylphosphatidylinositol deacetylase: 7485181.
3) (GlcN)1 (Ino-P)1 => (GlcN)1 (Ino(acyl)-P)1. G00144 + Palmitoyl-CoA <=> G00145 + CoA (R05918, EC 2.3.-.-). Catalysed by glucosaminylphosphatidylinositol acyltransferase: 7456081.
4) (GlcN)1 (Ino(acyl)-P)1 => (GlcN)1 (Ino(acyl)-P)1 (Man)1. Dolichyl phosphate D-mannose + G00145 <=> Dolichyl phosphate + G00146 (R05919, EC 2.4.1.-). Catalysed by GPI mannosyltransferase 1 subunit M: 7476835; GPI mannosyltransferase 1 subunit X: 7491875.
5) (GlcN)1 (Ino(acyl)-P)1 (Man)1 <=> (GlcN)1 (Ino(acyl)-P)1 (Man)2. G00146 + Dolichyl phosphate D-mannose <=> G13128 + Dolichyl phosphate (R12350, EC 2.4.1.-). Catalysed by GPI mannosyltransferase 2: 7463589.
6) (GlcN)1 (Ino(acyl)-P)1 (Man)2 <=> (GlcN)1 (Ino(acyl)-P)1 (Man)2 (EtN)1 (P)1. G13128 + Phosphatidylethanolamine <=> G00148 + 1,2-Diacyl-sn-glycerol (R12351, EC 2.7.-.-). Catalysed by GPI ethanolamine phosphate transferase 1: 7487844.
7) (GlcN)1 (Ino(acyl)-P)1 (Man)2 (EtN)1 (P)1 => (GlcN)1 (Ino(acyl)-P)1 (Man)3 (EtN)1 (P)1. Dolichyl phosphate D-mannose + G00148 <=> Dolichyl phosphate + G00149 (R05922, EC 2.4.1.-). Catalysed by GPI mannosyltransferase 3: 7461615.
8) (GlcN)1 (Ino(acyl)-P)1 (Man)3 (EtN)1 (P)1 => (GlcN)1 (Ino(acyl)-P)1 (Man)3 (EtN)2 (P)2. Phosphatidylethanolamine + G00149 <=> 1,2-Diacyl-sn-glycerol + G13044 (R08107, EC 2.7.-.-). Catalysed by GPI ethanolamine phosphate transferase 2/3 subunit F: 7493241; GPI ethanolamine phosphate transferase 3 subunit O: 7475726.
9) (GlcN)1 (Ino(acyl)-P)1 (Man)3 (EtN)2 (P)2 => (GlcN)1 (Ino(acyl)-P)1 (Man)3 (EtN)3 (P)3. Phosphatidylethanolamine + G13044 <=> 1,2-Diacyl-sn-glycerol + G13152 (R12702, EC 2.7.-.-). Catalysed by GPI ethanolamine phosphate transferase 2/3 subunit F: 7493241; ethanolamine phosphate transferase 2 subunit G: 7495548.

## Reaction sequence 2 (genes listed for only part of it)
1) C22970 => C22971. C22970 + H2O <=> C22971 + Hexadecanoic acid (R13398, EC 3.-.-.-). Catalysed by GPI inositol-deacylase: 7467682.
2) C22971 => C22963. C22971 + H2O <=> C22963 + Ethanolamine phosphate (R13399, EC 3.1.-.-). Catalysed by ethanolamine phosphate phosphodiesterase: 7463207.
3) C22963 => C22964. Reaction R13394. No gene is listed for this step.
4) C22964 => C22965. Reaction R13396. No gene is listed for this step.

## Further reactions
* (GlcN)1 (Ino(acyl)-P)1 (Man)4 (EtN)1 (P)1 + Phosphatidylethanolamine => (GlcN)1 (Ino(acyl)-P)1 (Man)4 (EtN)2 (P)2. Phosphatidylethanolamine + G00140 <=> 1,2-Diacyl-sn-glycerol + G00141 (R05923, EC 2.7.-.-). Catalysed by GPI ethanolamine phosphate transferase 2/3 subunit F: 7493241; GPI ethanolamine phosphate transferase 3 subunit O: 7475726.
* (GlcN)1 (Ino(acyl)-P)1 (Man)4 (EtN)2 (P)2 + Phosphatidylethanolamine => (GlcN)1 (Ino(acyl)-P)1 (Man)4 (EtN)3 (P)3. Phosphatidylethanolamine + G00141 <=> 1,2-Diacyl-sn-glycerol + G00151 (R05924, EC 2.7.-.-). Catalysed by GPI ethanolamine phosphate transferase 2/3 subunit F: 7493241; ethanolamine phosphate transferase 2 subunit G: 7495548.
* C22972 => Hexadecanoic acid + C22966. C22972 + H2O <=> C22966 + Hexadecanoic acid (R12687, EC 3.-.-.-). Catalysed by GPI inositol-deacylase: 7467682.
* Cerotoyl-CoA + C22967 => C22968. C22967 + Cerotoyl-CoA <=> C22968 + CoA (R13397). Catalysed by membrane-bound O-acyltransferase GUP1_2: 7465202.

## Other genes on the map
* 7487876: GPI-anchor transamidase subunit GAA1 [K05289]
* 18108061: GPI-anchor transamidase subunit K [K05290]
* 7463427: GPI-anchor transamidase subunit T [K05292]
* 7479340: GPI-anchor transamidase subunit U [K05293]

The pathway described above: Glycosylphosphatidylinositol (GPI)-anchor biosynthesis - Populus trichocarpa (black cottonwood)
KEGG pathway pop00563
Class: Metabolism > Glycan biosynthesis and metabolism
